Mannan Metabolism in Paenibacillus oryzae 1DrF 4
Subsystem of EMBL GEMs Paenibacillus oryzae 1DrF 4, a genome-scale metabolic model of Paenibacillus oryzae 1DrF 4. It holds 3 reactions and 1 gene.
The model file names no subsystems; reactions are grouped by the subsystem or pathway that their identifiers have in BiGG, VMH, KEGG or MetaCyc, so a group may be only a fragment of its pathway.

reaction | equation | compartment | EC | gene rule | PMID
Mannase | H2O + Mannotetraose → D-Mannose + Mannotriose (beta-1,4) | cytosol | - | WP_068684976.1 | -
Mannase | H2O + Mannotriose (beta-1,4) → D-Mannose + Mannobiose (beta-1,4) | cytosol | - | WP_068684976.1 | -
Mannase | H2O + Mannobiose (beta-1,4) → 2 D-Mannose | cytosol | - | WP_068684976.1 | -